Thiamine diphosphate biosynthesis in Ehrlichia muris AS145

Class: Cofactor biosynthesis. Proteins placed by automatic annotation (unreviewed entries).

Sub-pathway: thiamine phosphate from 4-amino-2-methyl-5-diphosphomethylpyrimidine and 4-methyl-5-(2-phosphoethyl)-thiazole
Step 1 of 1: thiamine phosphate synthase (EC 2.5.1.3). Genes: EMUR_01045 (V9R6V1)
  2-(2-carboxy-4-methylthiazol-5-yl)ethyl phosphate + 4-amino-2-methyl-5-(diphosphooxymethyl)pyrimidine + 2 H(+) = thiamine phosphate + CO2 + diphosphate [RHEA:47848]
  2-[(2R,5Z)-2-carboxy-4-methylthiazol-5(2H)-ylidene]ethyl phosphate + 4-amino-2-methyl-5-(diphosphooxymethyl)pyrimidine + 2 H(+) = thiamine phosphate + CO2 + diphosphate [RHEA:47844]
  4-methyl-5-(2-phosphooxyethyl)-thiazole + 4-amino-2-methyl-5-(diphosphooxymethyl)pyrimidine + H(+) = thiamine phosphate + diphosphate [RHEA:22328]

Sub-pathway: thiamine diphosphate from thiamine phosphate
Step 1 of 1: thiamine-phosphate kinase (EC 2.7.4.16). Genes: thiL (EMUR_02645, V9R8X3)
  thiamine phosphate + ATP = thiamine diphosphate + ADP [RHEA:15913]

Not placed at a step:
Member: phosphomethylpyrimidine synthase (EC 4.1.99.17). Genes: thiC (EMUR_01435, V9R8D2)
  5-amino-1-(5-phospho-beta-D-ribosyl)imidazole + S-adenosyl-L-methionine = 4-amino-2-methyl-5-(phosphooxymethyl)pyrimidine + CO + 5'-deoxyadenosine + formate + L-methionine + 3 H(+) [RHEA:24840]
Member: thiazole synthase (EC 2.8.1.10). Genes: EMUR_04055 (V9R6V9)
  [ThiS sulfur-carrier protein]-C-terminal-Gly-aminoethanethioate + 2-iminoacetate + 1-deoxy-D-xylulose 5-phosphate = [ThiS sulfur-carrier protein]-C-terminal Gly-Gly + 2-[(2R,5Z)-2-carboxy-4-methylthiazol-5(2H)-ylidene]ethyl phosphate + 2 H2O + H(+) [RHEA:26297]
Other members. Genes: EMUR_00950 (V9R6T5)
